Organism: Pseudonocardia autotrophica. Proteins placed by automatic annotation (unreviewed entries).

Other members. Genes: efp (BG845_03715, A0A1Y2MVD4)

Pathway: polypeptide chain elongation (protein biosynthesis) in Pseudonocardia autotrophica.
